Organism: Rattus norvegicus (translated from human by orthology)

Regulation collected from pathway and interaction resources:
1. Tp53 (Cellular tumor antigen p53) activates [this gene product] [ACSN, SPIKE; PMID 10367887, 10779360, 10962562, 12496474, 12771027, 19004803, 20066118, 20182602, 20457558, 21340684, 6396087, 9346961, 9892649, 12242345, 12967652]
2. A6HNB7 activates [this gene product] [BioGRID, HPRD, SPIKE, Wang; PMID 22039351, 23319653, 29604309, 15882621, 19740755]
3. Gtf2h1 activates [this gene product] [DIP, HINT, HPRD, Wang; PMID 26278177, 10734143, 34591642, 37076618, 11259578]
4. Xpa activates [this gene product] [BioGRID, HINT, Wang; PMID 12486030, 37076618]
5. A6J4J4 acts on [this gene product] [SPIKE; PMID 17525332]
6. A6JNT8 activates [this gene product] [SPIKE; PMID 19740755]
7. Atr activates [this gene product] [SIGNOR; PMID 23422745]
8. Csnk2a1 (Casein kinase II subunit alpha) activates [this gene product] [PhosphoSite, SIGNOR; PMID 29660033]
9. Ercc2 activates [this gene product] [HINT, Wang; PMID 37076618]
10. Gtf2h3 activates [this gene product] [HINT, Wang; PMID 37076618]
11. Ppm1d inhibits [this gene product] [SPIKE; PMID 20451471]
12. Signalling regulators without a cited paper, each activates [this gene product]: A0A096MKI6, A0A8I6A6G4 [Wang]
13. Tp53 (Cellular tumor antigen p53) induces transcription of [this gene product] [ExTRI, ReMap, RegNetwork, TRED, TRRUST, DoRothEA confidence A; PMID 12242345, 12771027, 12967652, 15927209, 16357511, 22336944, 23050045]
14. Sp1 (Transcription factor Sp1) induces transcription of [this gene product] [ExTRI, TRRUST, DoRothEA confidence D; PMID 19934262, 21507255]
15. A0A0G2JSI8 regulates transcription of [this gene product] [HTRIdb; PMID 20610535]
16. A0A8I6A306 represses transcription of [this gene product] [TRRUST; PMID 21149730]
17. A6HC66 induces transcription of [this gene product] [ExTRI, TRRUST, DoRothEA confidence D; PMID 19934262]
18. A6HJD2 induces transcription of [this gene product] [ENCODE-proximal, TRRUST; PMID 12647291]
19. Creb1 (Cyclic AMP-responsive element-binding protein 1) induces transcription of [this gene product] [ExTRI, NTNU.Curated, TRRUST, DoRothEA confidence D; PMID 21507255]
20. E2f4 represses transcription of [this gene product] [ExTRI, NTNU.Curated; PMID 19644500]
21. Tp63 (Tumor protein 63) induces transcription of [this gene product] [TRRUST, DoRothEA confidence D; PMID 17984111]
22. Phosphorylation at Ser93 by Csnk2a1 [PhosphoSite, SIGNOR; PMID 29660033]
23. Phosphorylation at Ser127 by Csnk2a1 [PhosphoSite]
24. Binding partners, no direction known: A6IBA3 [HPRD, SPIKE; PMID 15231747, 17145710]; A6KSY5 [HINT, HPRD, IntAct, LMPID, SPIKE; PMID 11279143, 16533048, 16627479, 17897675, 21962512, 33961781, 34591612, 34591642, 35271311, 37076618]; Cetn3 [BioGRID, HINT; PMID 30251372, 33961781, 34591612, 34591642]; Clspn [SPIKE; PMID 17196446]; Rad23a [HINT, HPRD, Lit-BM-17, SPIKE; PMID 24258024, 33961781, 34591612, 34591642, 9164480, 9372924, 16713569]; Rad23b [BioGRID, HINT, HPRD, IntAct, Lit-BM-17, SPIKE, Wang; PMID 10873465, 9372923, 9734359, 10488153, 11259578, 11279143, 24258024, 33961781, 34591612, 34591642, 37076618, 9164480, 9372924, 21962512, 17154534, 22431748, 16713569]; Smad1 [HPRD, SPIKE; PMID 15231748]; Tdg [HPRD, Lit-BM-17; PMID 12505994]; [this gene product] [HINT, HPRD; PMID 16627479, 17897675, 11279143]

Target: Xpc
Identifier: D4A3D8